Organism: Trinickia soli. Proteins placed by automatic annotation (unreviewed entries).

Sub-pathway: D-glyceraldehyde 3-phosphate and glycerone phosphate from D-glucose
Step 2 of 4: glucose-6-phosphate isomerase (EC 5.3.1.9). Genes: pgi (C0Z19_24260, A0A2N7VK77), pgi (C0Z19_03510, A0A2N7WE83)
  alpha-D-glucose 6-phosphate = beta-D-fructose 6-phosphate [RHEA:11816]
Step 4 of 4: fructose-bisphosphate aldolase (EC 4.1.2.13). Genes: C0Z19_23945 (A0A2N7VKW6), C0Z19_06335 (A0A2N7WBF8)
  beta-D-fructose 1,6-bisphosphate = D-glyceraldehyde 3-phosphate + dihydroxyacetone phosphate [RHEA:14729]

Sub-pathway: D-glyceraldehyde 3-phosphate from glycerone phosphate
Step 1 of 1: triose-phosphate isomerase (EC 5.3.1.1). Genes: tpiA (C0Z19_20745, A0A2N7VS30)
  D-glyceraldehyde 3-phosphate = dihydroxyacetone phosphate [RHEA:18585]

Sub-pathway: pyruvate from D-glyceraldehyde 3-phosphate
Step 2 of 5: phosphoglycerate kinase (EC 2.7.2.3). Genes: pgk (C0Z19_06345, A0A2N7WAY5)
  (2R)-3-phosphoglycerate + ATP = (2R)-3-phospho-glyceroyl phosphate + ADP [RHEA:14801]
Step 3 of 5: phosphoglycerate mutase (2,3-diphosphoglycerate-dependent) (EC 5.4.2.11); phosphoglycerate mutase (2,3-diphosphoglycerate-independent) (EC 5.4.2.12). Genes: gpmA (C0Z19_10805, A0A2N7W7P5)
  (2R)-2-phosphoglycerate = (2R)-3-phosphoglycerate [RHEA:15901]
Step 4 of 5: phosphopyruvate hydratase (EC 4.2.1.11). Genes: eno (C0Z19_21655, A0A2N7VQ02), eno (C0Z19_11965, A0A2N7W6J0)
  (2R)-2-phosphoglycerate = phosphoenolpyruvate + H2O [RHEA:10164]
Step 5 of 5: pyruvate kinase (EC 2.7.1.40). Genes: pyk (C0Z19_06340, A0A2N7WBG1)
  pyruvate + ATP = phosphoenolpyruvate + ADP + H(+) [RHEA:18157]

Pathway: glycolysis (carbohydrate degradation) in Trinickia soli.
